A KEGG organism pathway
Organism: Thiomicrolovo immobilis (Prokaryotes > Bacteria > Campylobacterota > Thiomicrolovo)
Derived from the reference map by orthology, which does not show that the pathway is active here.
Only part of this genome's gene assignments is listed here.

Genes:
* ligA (WCX72_04300): DNA ligase (NAD+) [K01972; EC 6.5.1.2]
* uvrB (WCX72_02845): excinuclease ABC subunit B [K03702]
* WCX72_02500: DEAD/DEAH box helicase [K03723; EC 5.6.2.4]

The pathway described above: Nucleotide excision repair - Thiomicrolovo immobilis
KEGG pathway timm03420
Class: Genetic Information Processing > Replication and repair
